DUMP biosynthesis in Geotalea uraniireducens Rf4

Class: Pyrimidine metabolism. Proteins placed by automatic annotation (unreviewed entries).

Sub-pathway: dUMP from dCTP (dUTP route)
Step 2 of 2: dUTP diphosphatase (EC 3.6.1.23). Genes: dut (Gura_1908, A5GF93)
  dUTP + H2O = dUMP + diphosphate + H(+) [RHEA:10248]
